EMBL GEMs Serinicoccus profundi MCCC 1A05965: Tyrosine, Tryptophan, and Phenylalanine Metabolism
Organism: Serinicoccus profundi MCCC 1A05965
19 reactions and 18 genes.
The model file names no subsystems; reactions are grouped by the subsystem or pathway that their identifiers have in BiGG, VMH, KEGG or MetaCyc, so a group may be only a fragment of its pathway.

reaction | equation | compartment | EC | gene rule | PMID
DDPA: 3-deoxy-D-arabino-heptulosonate 7-phosphate synthetase | D-Erythrose 4-phosphate + H2O + Phosphoenolpyruvate → 2-Dehydro-3-deoxy-D-arabino-heptonate 7-phosphate + Phosphate | cytosol | 2.5.1.54 | WP_081480464.1 | -
DHQS: 3-dehydroquinate synthase | 2-Dehydro-3-deoxy-D-arabino-heptonate 7-phosphate → 3-Dehydroquinate + Phosphate | cytosol | 4.2.3.4 | WP_010148606.1 | -
DHQTi: 3-dehydroquinate dehydratase, irreversible | 3-Dehydroquinate → 3-Dehydroshikimate + H2O | cytosol | 4.2.1.10 | WP_010146517.1 | -
SHK3Dr: Shikimate dehydrogenase | 3-Dehydroshikimate + H+ + NADPH ⇌ NADP+ + Shikimate | cytosol | 1.1.1.282 | WP_029541498.1 | -
SHKK: Shikimate kinase | ATP + Shikimate → ADP + H+ + Shikimate 5-phosphate | cytosol | 2.7.1.71 | WP_010148607.1 | -
PSCVT: 3-phosphoshikimate 1-carboxyvinyltransferase | Phosphoenolpyruvate + Shikimate 5-phosphate ⇌ 5-O-(1-Carboxyvinyl)-3-phosphoshikimate + Phosphate | cytosol | 2.5.1.19 | - | -
CHORS: Chorismate synthase | 5-O-(1-Carboxyvinyl)-3-phosphoshikimate → Chorismate + Phosphate | cytosol | 4.2.3.5 | WP_010148608.1 | -
ANS: Anthranilate synthase | Chorismate + L-Glutamine → Anthranilate + L-Glutamate + H+ + Pyruvate | cytosol | 4.1.3.27 | WP_010145993.1 | -
ANPRT: Anthranilate phosphoribosyltransferase | Anthranilate + 5-Phospho-alpha-D-ribose 1-diphosphate → Diphosphate + N-(5-Phospho-D-ribosyl)anthranilate | cytosol | 2.4.2.18 | WP_010146471.1 | -
PRAIi: Phosphoribosylanthranilate isomerase (irreversible) | N-(5-Phospho-D-ribosyl)anthranilate → 1-(2-Carboxyphenylamino)-1-deoxy-D-ribulose 5-phosphate | cytosol | 5.3.1.24 | WP_081480473.1 | -
IGPS: Indole-3-glycerol-phosphate synthase | 1-(2-Carboxyphenylamino)-1-deoxy-D-ribulose 5-phosphate + H+ → C'-(3-Indolyl)-glycerol 3-phosphate + CO2 + H2O | cytosol | 4.1.1.48 | WP_033229233.1 | -
TRPS1: Tryptophan synthase (indoleglycerol phosphate) | C'-(3-Indolyl)-glycerol 3-phosphate + L-Serine → Glyceraldehyde 3-phosphate + H2O + L-Tryptophan | cytosol | 4.2.1.20 | WP_010148568.1 and WP_010148569.1 | -
TRPS3: Tryptophan synthase (indoleglycerol phosphate) | C'-(3-Indolyl)-glycerol 3-phosphate → Glyceraldehyde 3-phosphate + Indole | cytosol | 4.2.1.20 | WP_010148568.1 and WP_010148569.1 | -
TRPS2: Tryptophan synthase (indole) | Indole + L-Serine → H2O + L-Tryptophan | cytosol | 4.2.1.20 | WP_010148568.1 and WP_010148569.1 | -
PHETA1: Phenylalanine transaminase | 2-Oxoglutarate + L-Phenylalanine ⇌ L-Glutamate + Phenylpyruvate | cytosol | 2.6.1.9 | WP_010146055.1 or WP_010147160.1 or WP_010148692.1 or WP_010149460.1 | -
TYRTA: Tyrosine transaminase | 2-Oxoglutarate + L-Tyrosine ⇌ 3-(4-Hydroxyphenyl)pyruvate + L-Glutamate | cytosol | 2.6.1.1, 2.6.1.5, 2.6.1.57 | WP_010147160.1 or WP_010148692.1 or WP_010149460.1 | -
CHORM: Chorismate mutase | Chorismate → Prephenate | cytosol | 5.4.99.5 | WP_010148917.1 | -
PPND: Prephenate dehydrogenase | NAD+ + Prephenate → 3-(4-Hydroxyphenyl)pyruvate + CO2 + NADH | cytosol | 1.3.1.12 | WP_010148917.1 | -
PPNDH: Prephenate dehydratase | H+ + Prephenate → CO2 + H2O + Phenylpyruvate | cytosol | 4.2.1.91 | WP_010149187.1 | -